Propanoate metabolism in Parabacteroides distasonis ERR2230146
Subsystem of AGORA2 Parabacteroides distasonis ERR2230146, a genome-scale metabolic model of Parabacteroides distasonis ERR2230146, version 2.01. It holds 6 reactions and 14 genes.
Reactions are grouped by the subsystem they have in other AGORA2 strains.

1. Acetoacetyl Coenzyme A:Acetate Coa-Transferase (AACOAT), EC 6.2.1.16
   Acetoacetate + ATP + Coenzyme A → Acetoacetyl-CoA + AMP + Diphosphate  (cytoplasm)
   Genes: (ERR2230146.contigs.RAST.CDS.4494 or ERR2230146.contigs.RAST.CDS.1896 or ERR2230146.contigs.RAST.CDS.4260 or ERR2230146.contigs.RAST.CDS.4514 or ERR2230146.contigs.RAST.CDS.3521 or ERR2230146.contigs.RAST.CDS.947) and unknown gene

2. Methylmalonyl-CoA mutase (MMM2r), EC 5.4.99.2
   Succinyl-CoA ⇌ (R)-methylmalonyl-CoA(5-)  (cytoplasm)
   Genes: ERR2230146.contigs.RAST.CDS.3880 or ERR2230146.contigs.RAST.CDS.3881

3. methylmalonyl-CoA epimerase (MME), EC 5.1.99.1
   (R)-methylmalonyl-CoA(5-) ⇌ (S)-methylmalonyl-CoA(5-)  (cytoplasm)
   Genes: ERR2230146.contigs.RAST.CDS.2379

4. 2-Oxobutanoate formate lyase (OBTFL), EC 2.3.1.54
   2-Oxobutanoate + Coenzyme A → Formate + Propanoyl-CoA  (cytoplasm)
   Genes: ERR2230146.contigs.RAST.CDS.4731 or ERR2230146.contigs.RAST.CDS.1798 or ERR2230146.contigs.RAST.CDS.2507

5. Phosphate acetyltransferase (PTA2), EC 2.3.1.8
   hydrogenphosphate + Propanoyl-CoA → Coenzyme A + Propanoyl phosphate  (cytoplasm)
   Genes: ERR2230146.contigs.RAST.CDS.3344

6. Propionate kinase (PPAKr), EC 2.7.2.1
   ADP + Propanoyl phosphate ⇌ ATP + Propionate  (cytoplasm)
   Genes: ERR2230146.contigs.RAST.CDS.3345